Caffeine metabolism - Antechinus flavipes (yellow-footed antechinus)
KEGG pathway afz00232
Organism: Antechinus flavipes (yellow-footed antechinus) (Eukaryotes > Animals > Mammals > other Metatheria)
Derived from the reference map by orthology, which does not show that the pathway is active here.
Class: Metabolism > Biosynthesis of other secondary metabolites

## Reactions
* Caffeine => 1,7-Dimethylxanthine. Caffeine + NADPH + Oxygen + H+ <=> 1,7-Dimethylxanthine + NADP+ + Formaldehyde + H2O (R07939, EC 1.14.14.1). Catalysed by cytochrome P450 family 1 subfamily A2: 127551978.
* 1-Methylxanthine => 1-Methyluric acid. 1-Methylxanthine + H2O + Oxygen <=> 1-Methyluric acid + Hydrogen peroxide (R07942, EC 1.17.3.2). Catalysed by xanthine dehydrogenase/oxidase: XDH (127548630).
* 1,3,7-Trimethyluric acid => 3,6,8-Trimethylallantoin. 1,3,7-Trimethyluric acid + Oxygen + 2 H2O <=> 3,6,8-Trimethylallantoin + CO2 + Hydrogen peroxide (R07981, EC 1.7.3.3). Catalysed by urate oxidase: 127563018.
* 1,7-Dimethylxanthine <=> 5-Acetylamino-6-formylamino-3-methyluracil (R07940, EC 2.3.1.5). Catalysed by arylamine N-acetyltransferase: 127548676.
* 1,7-Dimethylxanthine <=> 1-Methylxanthine (R07943, EC 1.14.14.1). Catalysed by cytochrome P450 family 1 subfamily A2: 127551978.
* 1,7-Dimethylxanthine <=> 1,7-Dimethyluric acid (R07945, EC 1.14.14.1). Catalysed by cytochrome P450 family 1 subfamily A2: 127551978.
* 1,7-Dimethylxanthine => 1,7-Dimethyluric acid. 1,7-Dimethylxanthine + Oxygen + H2O <=> 1,7-Dimethyluric acid + Hydrogen peroxide (R07977, EC 1.17.3.2). Catalysed by xanthine dehydrogenase/oxidase: XDH.
* Theobromine => 3,7-Dimethyluric acid. Theobromine + H2O + Oxygen <=> 3,7-Dimethyluric acid + Hydrogen peroxide (R07978, EC 1.17.3.2). Catalysed by xanthine dehydrogenase/oxidase: XDH.
* 7-Methylxanthine => 7-Methyluric acid. 7-Methylxanthine + Oxygen + H2O <=> 7-Methyluric acid + Hydrogen peroxide (R07979, EC 1.17.3.2). Catalysed by xanthine dehydrogenase/oxidase: XDH.
